L-methionine biosynthesis via de novo pathway in Gordonia sputi NBRC 100414

Class: Amino-acid biosynthesis. Proteins placed by automatic annotation (unreviewed entries).

Sub-pathway: L-homocysteine from O-succinyl-L-homoserine
Step 1 of 1. Genes: metZ (GOSPT_103_00800, H5U445)
  O-succinyl-L-homoserine + hydrogen sulfide = L-homocysteine + succinate [RHEA:27826]

Sub-pathway: L-homoserine from L-aspartate
Step 1 of 3: aspartate kinase (EC 2.7.2.4). Genes: ask (GOSPT_152_00230, H5U7L6)
  L-aspartate + ATP = 4-phospho-L-aspartate + ADP [RHEA:23776]
Step 2 of 3: aspartate-semialdehyde dehydrogenase (EC 1.2.1.11). Genes: asd (GOSPT_152_00240, H5U7L7)
  L-aspartate 4-semialdehyde + phosphate + NADP(+) = 4-phospho-L-aspartate + NADPH + H(+) [RHEA:24284]
Step 3 of 3: homoserine dehydrogenase (EC 1.1.1.3). Genes: hom (GOSPT_059_00380, H5U0B8)
  L-homoserine + NAD(+) = L-aspartate 4-semialdehyde + NADH + H(+) [RHEA:15757]
  L-homoserine + NADP(+) = L-aspartate 4-semialdehyde + NADPH + H(+) [RHEA:15761]

Sub-pathway: L-methionine from L-homocysteine (MetE route)
Step 1 of 1: 5-methyltetrahydropteroyltriglutamate--homocysteine S-methyltransferase (EC 2.1.1.14). Genes: metE (GOSPT_059_01080, H5U0I8)
  5-methyltetrahydropteroyltri-L-glutamate + L-homocysteine = tetrahydropteroyltri-L-glutamate + L-methionine [RHEA:21196]

Sub-pathway: L-methionine from L-homocysteine (MetH route)
Step 1 of 1: methionine synthase (EC 2.1.1.13). Genes: metH (GOSPT_022_01670, H5TWG4)
  (6S)-5-methyl-5,6,7,8-tetrahydrofolate + L-homocysteine = (6S)-5,6,7,8-tetrahydrofolate + L-methionine [RHEA:11172]

Sub-pathway: O-acetyl-L-homoserine from L-homoserine
Step 1 of 1: homoserine O-acetyltransferase (EC 2.3.1.31). Genes: metX (GOSPT_115_00540, H5U4Y9)
  L-homoserine + acetyl-CoA = O-acetyl-L-homoserine + CoA [RHEA:13701]
